AGORA2 Flavonifractor plautii ERR1022406: Vitamin B12 metabolism
Organism: Flavonifractor plautii ERR1022406
25 reactions and 17 genes.

1. Cobinamide adenyltransferase, EC 2.5.1.17
   ATP + Cobinamide + H+ <-> Adenosyl cobinamide + triphosphate(5-)  (cytosol)
   Genes: ERR1022406.contigs.RAST.CDS.3591

2. Adenosyl cobinamide kinase, EC 2.7.1.156
   Adenosyl cobinamide + ATP -> Adenosyl cobinamide phosphate + ADP + H+  (cytosol)
   Genes: ERR1022406.contigs.RAST.CDS.3305

3. Adenosyl cobinamide phosphate guanyltransferase, EC 2.7.1.156
   Adenosyl cobinamide phosphate + GTP + H+ -> Adenosine-GDP-cobinamide + Diphosphate  (cytosol)
   Genes: ERR1022406.contigs.RAST.CDS.3305

4. Adenosylcobalamin 5-phosphate synthase, EC 3.1.3.73
   Adenosine-GDP-cobinamide + N1-(alpha-D-ribosyl)-5,6-dimethylbenzimidazole -> Adenosylcobalamin + GMP + H+  (cytosol)
   Genes: ERR1022406.contigs.RAST.CDS.3304

5. Adenosyl cobinamide kinase (GTP), EC 2.7.1.156
   Adenosyl cobinamide + GTP -> Adenosyl cobinamide phosphate + GDP + H+  (cytosol)
   Genes: ERR1022406.contigs.RAST.CDS.3305

6. NADH cobIIalamin oxidoreductase, EC 1.16.1.4
   2 Cob(I)alamin + H+ + NAD+ <-> 2 Cob(II)alamin + NADH  (cytosol)
   Genes: ERR1022406.contigs.RAST.CDS.4888 or ERR1022406.contigs.RAST.CDS.3522

7. precorrin-8X methylmutase, EC 5.4.1.2
   cobalt-precorrin 8 <-> Cobyrinate  (cytosol)
   Genes: ERR1022406.contigs.RAST.CDS.3298

8. Oxygen Independent coproporphyrinogen-III oxidase, EC 1.3.99.22
   2 S-Adenosyl-L-methionine + Coproporphyrinogen III -> 2 CO2 + 2 5-Deoxyadenosine + 2 L-methionine + Protoporphyrinogen IX  (cytosol)

9. cob(I)yrinic acid a,c-diamide adenosyltransferase, EC 2.5.1.17
   ATP + Cob(I)yrinate a,c diamide + H+ -> Adenosyl cobyrinate diamide + triphosphate(5-)  (cytosol)
   Genes: ERR1022406.contigs.RAST.CDS.3591

10. adenosylcobyric acid synthase (glutamine-hydrolysing), EC 6.3.5.10
   Adenosyl cobyrinate diamide + 4 ATP + 4 L-glutamine + 4 H2O -> adenosyl-cobyric acid + 4 ADP + 4 L-glutamate + 4 H+ + 4 phosphate  (cytosol)
   Genes: ERR1022406.contigs.RAST.CDS.3299

11. adenosylcobinamide-phosphate synthase, EC 6.3.1.10
   adenosyl-cobyric acid + 1-Aminopropan-2-ol + ATP -> Adenosyl cobinamide + ADP + H+ + phosphate  (cytosol)
   Genes: ERR1022406.contigs.RAST.CDS.3301

12. adenosylcobinamide-phosphate synthase, EC 6.3.1.10
   adenosyl-cobyric acid + D-1-Aminopropan-2-ol O-phosphate + ATP -> Adenosyl cobinamide phosphate + ADP + H+ + phosphate  (cytosol)
   Genes: ERR1022406.contigs.RAST.CDS.3301

13. precorrin-3B C17-methyltransferase, EC 2.1.1.131
   S-Adenosyl-L-methionine + Precorrin 3B -> S-Adenosyl-L-homocysteine + 3 H+ + Precorrin 4  (cytosol)
   Genes: ERR1022406.contigs.RAST.CDS.3310

14. S adenosyl L methionine precorrin 1 C methyltransferase
   S-Adenosyl-L-methionine + Precorrin 1 <-> S-Adenosyl-L-homocysteine + dihydrosirohydrochlorin  (cytosol)
   Genes: ERR1022406.contigs.RAST.CDS.3289

15. S adenosyl L methionine uroporphyrinogen III C methyltransferase
   S-Adenosyl-L-methionine + Uroporphyrinogen III <-> S-Adenosyl-L-homocysteine + H+ + Precorrin 1  (cytosol)
   Genes: ERR1022406.contigs.RAST.CDS.3289

16. precorrin-2 C20-methyltransferase, EC 2.1.1.130
   S-Adenosyl-L-methionine + dihydrosirohydrochlorin -> S-Adenosyl-L-homocysteine + H+ + Precorrin 3 A  (cytosol)
   Genes: ERR1022406.contigs.RAST.CDS.3292

17. precorrin-4 C11-methyltransferase, EC 2.1.1.133
   S-Adenosyl-L-methionine + Precorrin 4 -> S-Adenosyl-L-homocysteine + H+ + Precorrin 5  (cytosol)
   Genes: ERR1022406.contigs.RAST.CDS.3312

18. precorrin-8X methylmutase, EC 5.4.1.2
   H+ + Precorrin 8 -> Hydrogenobyrinate  (cytosol)
   Genes: ERR1022406.contigs.RAST.CDS.3298

19. alpha-ribazole 5-phosphate phosphatase, EC 3.1.3.-
   N1-(5-Phospho-alpha-D-ribosyl)-5,6-dimethylbenzimidazole + H2O -> phosphate + N1-(alpha-D-ribosyl)-5,6-dimethylbenzimidazole  (cytosol)
   Genes: ERR1022406.contigs.RAST.CDS.5017 or ERR1022406.contigs.RAST.CDS.5018 or ERR1022406.contigs.RAST.CDS.3302

20. sirohydrochlorin cobaltochelatase, irreversible, EC 4.99.1.3
   Co2+ + sirohydrochlorin -> cobalt-precorrin 2 + H+  (cytosol)
   Genes: ERR1022406.contigs.RAST.CDS.3297

21. precorrin-2 C20-methyltransferase, EC 2.1.1.130
   S-Adenosyl-L-methionine + cobalt-precorrin 2 -> S-Adenosyl-L-homocysteine + cobalt-precorrin 3 + H+  (cytosol)
   Genes: ERR1022406.contigs.RAST.CDS.3292

22. precorrin-3B C17-methyltransferase, EC 2.1.1.131
   S-Adenosyl-L-methionine + cobalt-precorrin 3 -> S-Adenosyl-L-homocysteine + cobalt-precorrin 4  (cytosol)
   Genes: ERR1022406.contigs.RAST.CDS.3310

23. precorrin-4 C11-methyltransferase, EC 2.1.1.133
   S-Adenosyl-L-methionine + cobalt-precorrin 4 -> S-Adenosyl-L-homocysteine + cobalt-precorrin 5 + H+  (cytosol)
   Genes: ERR1022406.contigs.RAST.CDS.3312

24. sirohydrochlorin ferrochelatase, EC 2.1.1.107, 1.3.1.76, 4.99.1.4
   Fe2+ + sirohydrochlorin -> 3 H+ + Siroheme  (cytosol)
   Genes: ERR1022406.contigs.RAST.CDS.3297

25. threonine-phosphate decarboxylase, EC 4.1.1.81
   H+ + L-Threonine O-3-phosphate -> D-1-Aminopropan-2-ol O-phosphate + CO2  (cytosol)
   Genes: ERR1022406.contigs.RAST.CDS.3300